Dimethylallyl diphosphate biosynthesis in Knoellia aerolata DSM 18566

Class: Isoprenoid biosynthesis. Proteins placed by automatic annotation (unreviewed entries).

Sub-pathway: dimethylallyl diphosphate from (2E)-4-hydroxy-3-methylbutenyl diphosphate
Step 1 of 1: 4-hydroxy-3-methylbut-2-enyl diphosphate reductase (EC 1.17.7.4). Genes: ispH (N801_05785, A0A0A0K084)
  isopentenyl diphosphate + 2 oxidized [2Fe-2S]-[ferredoxin] + H2O = (2E)-4-hydroxy-3-methylbut-2-enyl diphosphate + 2 reduced [2Fe-2S]-[ferredoxin] + 2 H(+) [RHEA:24488]
  dimethylallyl diphosphate + 2 oxidized [2Fe-2S]-[ferredoxin] + H2O = (2E)-4-hydroxy-3-methylbut-2-enyl diphosphate + 2 reduced [2Fe-2S]-[ferredoxin] + 2 H(+) [RHEA:24825]

Sub-pathway: dimethylallyl diphosphate from isopentenyl diphosphate
Step 1 of 1: isopentenyl-diphosphate Delta-isomerase (EC 5.3.3.2). Genes: idi (N801_00930, A0A0A0JKN6)
  isopentenyl diphosphate = dimethylallyl diphosphate [RHEA:23284]
